# External stimuli response > temperature > cold response > cold-responsive mRNA chaperone (CSD)

Organism: Brassica napus
Source: MapMan bin assignment (PLAZA 5.0)

Genes assigned to this bin (15):
- A01p02700
- A03p64010
- A04p15850
- A07p03050
- A07p11840
- A08p26320
- A09p58550
- C01p03000
- C02p43880
- C03p73740
- C04p50290
- C07p05200
- C07p17790
- C07p61470
- C08p41850

Identifier: 26.4.3.2
Parent bin: External stimuli response > temperature > cold response
